Organism: Panthera leo. Proteins placed by automatic annotation (unreviewed entries).

Sub-pathway: D-glucuronate from myo-inositol
Step 1 of 1: inositol oxygenase (EC 1.13.99.1). Genes: ENSPLOG00000005911.1 (A0A8C9D1T0)
  myo-inositol + O2 = D-glucuronate + H2O + H(+) [RHEA:23696]

Pathway: myo-inositol degradation into D-glucuronate (polyol metabolism) in Panthera leo.
